A KEGG organism pathway
Organism: Burkholderia orbicola (Prokaryotes > Bacteria > Betaproteobacteria > Burkholderia)
The steps and any description are KEGG's general ones. This genome's genes are matched to them by orthology.

Reaction sequence 1 (genes listed for only part of it):
1. Acetyl-CoA <=> Acetoacetyl-CoA. 2 Acetyl-CoA <=> CoA + Acetoacetyl-CoA (R00238, EC 2.3.1.16, 2.3.1.9). Catalysed by acetyl-CoA C-acetyltransferase: Bcenmc03_1814, Bcenmc03_2783, Bcenmc03_6708, Bcenmc03_6768, Bcenmc03_6830, Bcenmc03_6898, Bcenmc03_1927.
2. Acetoacetyl-CoA + Acetyl-CoA => (S)-3-Hydroxy-3-methylglutaryl-CoA. Reaction R01978. No gene is listed for this step.
3. (S)-3-Hydroxy-3-methylglutaryl-CoA => Acetoacetate + Acetyl-CoA. (S)-3-Hydroxy-3-methylglutaryl-CoA <=> Acetyl-CoA + Acetoacetate (R01360, EC 4.1.3.4). Catalysed by hydroxymethylglutaryl-CoA lyase: Bcenmc03_1664, Bcenmc03_2980, Bcenmc03_4804.
4. Acetoacetate <=> (R)-3-Hydroxybutanoate. (R)-3-Hydroxybutanoate + NAD+ <=> Acetoacetate + NADH + H+ (R01361, EC 1.1.1.30). Catalysed by 3-hydroxybutyrate dehydrogenase: Bcenmc03_2236, Bcenmc03_4526.
5. From the product of step 3: Acetoacetate => Acetone. Acetoacetate <=> Acetone + CO2 (R01366, EC 4.1.1.4). Catalysed by acetoacetate decarboxylase: Bcenmc03_4525.

Reaction sequence 2 (genes listed for only part of it):
1. L-Glutamate => 4-Aminobutanoate. Reaction R00261. No gene is listed for this step.
2. 4-Aminobutanoate <=> Succinate semialdehyde. 4-Aminobutanoate + 2-Oxoglutarate <=> Succinate semialdehyde + L-Glutamate (R01648, EC 2.6.1.19). Catalysed by 4-aminobutyrate aminotransferase: Bcenmc03_4909.
3. Succinate semialdehyde => Succinate. Succinate semialdehyde + NAD+ + H2O <=> Succinate + NADH + H+ (R00713, EC 1.2.1.16). Catalysed by succinate-semialdehyde dehydrogenase / glutarate-semialdehyde dehydrogenase: Bcenmc03_4908, Bcenmc03_5948, Bcenmc03_6284. Alternatively: Succinate semialdehyde + NADP+ + H2O <=> Succinate + NADPH + H+ (R00714, EC 1.2.1.16, 1.2.1.79). Catalysed by succinate-semialdehyde dehydrogenase / glutarate-semialdehyde dehydrogenase: Bcenmc03_4908, Bcenmc03_5948, Bcenmc03_6284.

Further reactions:
Succinate <=> Fumarate. Quinone + Succinate <=> Hydroquinone + Fumarate (R02164, EC 1.3.5.1). Catalysed by succinate dehydrogenase flavoprotein subunit: Bcenmc03_3592; succinate dehydrogenase iron-sulfur subunit: Bcenmc03_3591, Bcenmc03_6095; succinate dehydrogenase cytochrome b subunit: Bcenmc03_3594; succinate dehydrogenase membrane anchor subunit: Bcenmc03_3593.
(R)-Malate <=> Pyruvate. (R)-Malate + NAD+ <=> Pyruvate + CO2 + NADH + H+ (R00215, EC 1.1.1.83). Catalysed by tartrate dehydrogenase/decarboxylase / D-malate dehydrogenase: Bcenmc03_3812, Bcenmc03_4532.
Pyruvate => (S)-2-Acetolactate. (S)-2-Acetolactate + CO2 <=> 2 Pyruvate (R00226, EC 2.2.1.6). Catalysed by acetolactate synthase I/II/III large subunit: Bcenmc03_0152, Bcenmc03_2288, Bcenmc03_3741, Bcenmc03_5597, Bcenmc03_6968; acetolactate synthase I/III small subunit: Bcenmc03_2287.
(R)-Acetoin <=> (R,R)-Butane-2,3-diol. (R,R)-Butane-2,3-diol + NAD+ <=> (R)-Acetoin + NADH + H+ (R02946, EC 1.1.1.4). Catalysed by (R,R)-butanediol dehydrogenase / meso-butanediol dehydrogenase / diacetyl reductase: Bcenmc03_4497, Bcenmc03_5781; meso-butanediol dehydrogenase / (S,S)-butanediol dehydrogenase / diacetyl reductase: Bcenmc03_1864.
Diacetyl => (R)-Acetoin. (R)-Acetoin + NAD+ <=> Diacetyl + NADH + H+ (R02855, EC 1.1.1.303). Catalysed by (R,R)-butanediol dehydrogenase / meso-butanediol dehydrogenase / diacetyl reductase: Bcenmc03_4497, Bcenmc03_5781; meso-butanediol dehydrogenase / (S,S)-butanediol dehydrogenase / diacetyl reductase: Bcenmc03_1864.
Diacetyl => (S)-Acetoin. Diacetyl + NADH + H+ <=> (S)-Acetoin + NAD+ (R09078, EC 1.1.1.304). Catalysed by meso-butanediol dehydrogenase / (S,S)-butanediol dehydrogenase / diacetyl reductase: Bcenmc03_1864.
(S)-Acetoin <=> (S,S)-Butane-2,3-diol. (S,S)-Butane-2,3-diol + NAD+ <=> (S)-Acetoin + NADH + H+ (R03707, EC 1.1.1.76). Catalysed by meso-butanediol dehydrogenase / (S,S)-butanediol dehydrogenase / diacetyl reductase: Bcenmc03_1864.
Crotonoyl-CoA => Butanoyl-CoA. Butanoyl-CoA + NAD+ <=> Crotonoyl-CoA + NADH + H+ (R01171, EC 1.3.1.44). Catalysed by enoyl-[acyl-carrier protein] reductase / trans-2-enoyl-CoA reductase (NAD+): Bcenmc03_4815.
Crotonoyl-CoA <=> (S)-3-Hydroxybutanoyl-CoA. (S)-3-Hydroxybutanoyl-CoA <=> Crotonoyl-CoA + H2O (R03026, EC 4.2.1.17). Catalysed by enoyl-CoA hydratase: Bcenmc03_0516, Bcenmc03_6902.
(S)-3-Hydroxybutanoyl-CoA <=> Acetoacetyl-CoA. (S)-3-Hydroxybutanoyl-CoA + NAD+ <=> Acetoacetyl-CoA + NADH + H+ (R01975, EC 1.1.1.35). Catalysed by 3-hydroxyacyl-CoA dehydrogenase: Bcenmc03_1929, Bcenmc03_2747, Bcenmc03_2890.
(S)-3-Hydroxybutanoyl-CoA <=> Acetoacetyl-CoA. (S)-3-Hydroxybutanoyl-CoA + NADP+ <=> Acetoacetyl-CoA + NADPH + H+ (R01976, EC 1.1.1.157). Catalysed by 3-hydroxybutyryl-CoA dehydrogenase: Bcenmc03_3893, Bcenmc03_5774, Bcenmc03_6769.
(R)-3-Hydroxybutanoyl-CoA <=> Acetoacetyl-CoA. (R)-3-Hydroxybutanoyl-CoA + NADP+ <=> Acetoacetyl-CoA + NADPH + H+ (R01977, EC 1.1.1.36). Catalysed by acetoacetyl-CoA reductase: Bcenmc03_1813, Bcenmc03_2782.
(R)-3-Hydroxybutanoyl-CoA <=> Poly-beta-hydroxybutyrate. n (R)-3-Hydroxybutanoyl-CoA <=> Poly-beta-hydroxybutyrate + n CoA (R04254, EC 2.3.1.304). Catalysed by poly[(R)-3-hydroxyalkanoate] polymerase subunit PhaC: Bcenmc03_1815.
Poly-beta-hydroxybutyrate <=> (R)-3-((R)-3-Hydroxybutanoyloxy)butanoate. Poly-beta-hydroxybutyrate + H2O <=> Poly[(R)-3-hydroxybutanoate]x + (R)-3-((R)-3-Hydroxybutanoyloxy)butanoate (R05118, EC 3.1.1.75). Catalysed by poly(3-hydroxybutyrate) depolymerase: Bcenmc03_2347, Bcenmc03_3790.
(R)-3-((R)-3-Hydroxybutanoyloxy)butanoate <=> (R)-3-Hydroxybutanoate. (R)-3-((R)-3-Hydroxybutanoyloxy)butanoate + H2O <=> 2 (R)-3-Hydroxybutanoate (R00048, EC 3.1.1.22). Catalysed by hydroxybutyrate-dimer hydrolase: Bcenmc03_0812.
Maleic acid <=> Fumarate (R01087, EC 5.2.1.1). Catalysed by maleate isomerase: Bcenmc03_3484, Bcenmc03_6238.
Succinyl-CoA <=> Succinate. Succinyl-CoA + Acetate <=> Acetyl-CoA + Succinate (R10343, EC 2.8.3.18). Catalysed by succinyl-CoA:acetate CoA-transferase: Bcenmc03_3393.
meso-2,3-Butanediol <=> (S)-Acetoin. meso-2,3-Butanediol + NAD+ <=> (S)-Acetoin + NADH + H+ (R10504, EC 1.1.1.-). Catalysed by (R,R)-butanediol dehydrogenase / meso-butanediol dehydrogenase / diacetyl reductase: Bcenmc03_4497, Bcenmc03_5781.
meso-2,3-Butanediol <=> (R)-Acetoin. meso-2,3-Butanediol + NAD+ <=> (R)-Acetoin + NADH + H+ (R10505, EC 1.1.1.-). Catalysed by meso-butanediol dehydrogenase / (S,S)-butanediol dehydrogenase / diacetyl reductase: Bcenmc03_1864.

Other genes on the map:
Bcenmc03_1443: 3-oxoacid CoA-transferase,
Bcenmc03_1444: 3-oxoacid CoA-transferase,

The pathway described above: Butanoate metabolism - Burkholderia orbicola
KEGG pathway bcm00650
Class: Metabolism > Carbohydrate metabolism
